Organism: Rattus norvegicus (translated from human by orthology)

Regulation collected from pathway and interaction resources:
- A0A0G2JSI8 regulates transcription of [this gene product] [HTRIdb; PMID 20610535]
- Trim28 (Transcription intermediary factor 1-beta) regulates transcription of [this gene product] [PAZAR; PMID 17542650]
- Binding partners, no direction known: A0A0G2JXZ6 [HuRI, IntAct; PMID 32296183]; A0A8I5ZQE3 [HuRI, IntAct; PMID 32296183]; A0A8I6GAS1 [HuRI, IntAct; PMID 25416956, 32296183]; A6HIY5 [HuRI, IntAct; PMID 25416956, 32296183]; A6JK76 [HuRI, IntAct; PMID 25416956, 32296183]; Adamtsl4 [HuRI, IntAct; PMID 25416956, 32296183]; D3ZNY7 [HuRI, IntAct; PMID 25416956, 32296183]; ENSRNOG00000068861 [HuRI, IntAct; PMID 25416956, 32296183]; Krtap1-1 [HuRI, IntAct; PMID 32296183]; Krtap1-3 [HuRI, IntAct; PMID 32296183]; Krtap1-5 [HuRI, IntAct; PMID 32296183]; Krtap10-1 [HuRI, IntAct; PMID 25416956, 32296183]; Krtap10-10l2 [HuRI, IntAct; PMID 25416956, 32296183]; Krtap10-1l1 [HuRI, IntAct; PMID 25416956, 32296183]; Krtap10-8l1 [HuRI, IntAct; PMID 25416956, 32296183]; Krtap10-9 [HuRI, IntAct; PMID 25416956, 32296183]; Krtap3-2 [HuRI, IntAct; PMID 25416956, 32296183]; LOC100909494 [HuRI, IntAct; PMID 25416956, 32296183]; Mdfi [HuRI, IntAct; PMID 25416956, 32296183]; Rgs20 [HuRI, IntAct; PMID 25416956, 32296183]

Target: LOC134485747
Identifier: M0R5D9